Glyoxylate and dicarboxylate metabolism - Alloactinosynnema sp. L-07
KEGG pathway alo00630
Organism: Alloactinosynnema sp. L-07 (Prokaryotes > Bacteria > Actinomycetota > Alloactinosynnema)
Projected from a reference pathway through KEGG orthologs, so not all of it need apply to this organism.
Class: Metabolism > Carbohydrate metabolism

## Propanoyl-CoA metabolism, propanoyl-CoA => succinyl-CoA (module M00741, complete in this genome)
1. Propanoyl-CoA => (S)-Methylmalonyl-CoA. ATP + Propanoyl-CoA + HCO3- <=> ADP + Orthophosphate + (S)-Methylmalonyl-CoA (R01859, EC 6.4.1.3). Catalysed by propionyl-CoA carboxylase beta subunit: CRK57468; acetyl-CoA/propionyl-CoA/long-chain acyl-CoA carboxylase, biotin carboxylase, biotin carboxyl carrier protein: CRK59801; acetyl-CoA/propionyl-CoA carboxylase carboxyl transferase subunit: CRK55634; propionyl-CoA/long-chain acyl-CoA carboxylase carboxyl transferase subunit: CRK59782; acyl-CoA carboxylase epsilon subunit: CRK59783.
2. (S)-Methylmalonyl-CoA => (R)-Methylmalonyl-CoA. (R)-Methylmalonyl-CoA <=> (S)-Methylmalonyl-CoA (R02765, EC 5.1.99.1). Catalysed by methylmalonyl-CoA/ethylmalonyl-CoA epimerase: Methylmalonyl-CoA (CRK58973).
3. (R)-Methylmalonyl-CoA <=> Succinyl-CoA (R00833, EC 5.4.99.2). Catalysed by methylmalonyl-CoA mutase: CRK59810, CRK59811.

## Glyoxylate cycle (module M00012, partly present)
1. Acetyl-CoA + Oxaloacetate <=> Citrate. Citrate + CoA <=> Acetyl-CoA + H2O + Oxaloacetate (R00351, EC 2.3.3.1). Catalysed by citrate synthase: CRK61337, CRK61345.
2. Citrate <=> cis-Aconitate. Citrate <=> cis-Aconitate + H2O (R01325, EC 4.2.1.3). Catalysed by aconitate hydratase: CRK56194.
3. cis-Aconitate <=> Isocitrate. Isocitrate <=> cis-Aconitate + H2O (R01900, EC 4.2.1.3). Catalysed by aconitate hydratase: CRK56194.
4. Isocitrate => Glyoxylate. Reaction R00479. No gene is listed for this step.
5. Acetyl-CoA + Glyoxylate => (S)-Malate. (S)-Malate + CoA <=> Acetyl-CoA + H2O + Glyoxylate (R00472, EC 2.3.3.9). Catalysed by malate synthase: CRK58644. Alternatively: L-Malyl-CoA <=> Acetyl-CoA + Glyoxylate (R00473, EC 4.1.3.24). Catalysed by malyl-CoA/(S)-citramalyl-CoA lyase: CRK61727. Then: L-Malyl-CoA + H2O <=> (S)-Malate + CoA (R10612). No gene is listed for this reaction.
6. (S)-Malate <=> Oxaloacetate. (S)-Malate + NAD+ <=> Oxaloacetate + NADH + H+ (R00342, EC 1.1.1.37). Catalysed by malate dehydrogenase: CRK59891.

## Further reactions
  Acetyl-CoA => Acetoacetyl-CoA. 2 Acetyl-CoA <=> CoA + Acetoacetyl-CoA (R00238, EC 2.3.1.9). Catalysed by acetyl-CoA C-acetyltransferase: CRK55800, CRK55961, CRK57763, CRK57771, CRK57799, CRK58469, CRK58972, CRK59578, CRK59580, CRK59587, CRK60600, CRK61563.
  (2S)-Ethylmalonyl-CoA <=> (2R)-Ethylmalonyl-CoA (R09979, EC 5.1.99.1). Catalysed by methylmalonyl-CoA/ethylmalonyl-CoA epimerase: Methylmalonyl-CoA.
  (2R)-Ethylmalonyl-CoA <=> (2S)-Methylsuccinyl-CoA (R09292, EC 5.4.99.63). Catalysed by ethylmalonyl-CoA mutase: CRK59015.
  L-erythro-3-Methylmalyl-CoA => Propanoyl-CoA + Glyoxylate. Propanoyl-CoA + Glyoxylate <=> L-erythro-3-Methylmalyl-CoA (R00934, EC 4.1.3.24). Catalysed by malyl-CoA/(S)-citramalyl-CoA lyase: CRK61727.
  2-Phosphoglycolate => Glycolate. 2-Phosphoglycolate + H2O <=> Glycolate + Orthophosphate (R01334, EC 3.1.3.18). Catalysed by phosphoglycolate phosphatase: CRK55949, CRK58550.
  Glycolate + Oxygen <=> Glyoxylate + Hydrogen peroxide (R00475, EC 1.1.3.15). Catalysed by glycolate dehydrogenase FAD-linked subunit: CRK55610, CRK60496.
  Glyoxylate + L-Glutamate => 2-Oxoglutarate + Glycine. Glycine + 2-Oxoglutarate <=> Glyoxylate + L-Glutamate (R00372, EC 2.6.1.44). Catalysed by alanine-glyoxylate transaminase / serine-glyoxylate transaminase / serine-pyruvate transaminase: CRK58092.
  Glyoxylate => Glycine. L-Alanine + Glyoxylate <=> Pyruvate + Glycine (R00369, EC 2.6.1.44). Catalysed by alanine-glyoxylate transaminase / serine-glyoxylate transaminase / serine-pyruvate transaminase: CRK58092.
  Glycine => L-Serine. 5,10-Methylenetetrahydrofolate + Glycine + H2O <=> Tetrahydrofolate + L-Serine (R00945, EC 2.1.2.1). Catalysed by glycine hydroxymethyltransferase: CRK58316, CRK59144, CRK61122.
  L-Serine + Glyoxylate <=> Hydroxypyruvate + Glycine (R00588, EC 2.6.1.45). Catalysed by alanine-glyoxylate transaminase / serine-glyoxylate transaminase / serine-pyruvate transaminase: CRK58092.
  Hydroxypyruvate => D-Glycerate. D-Glycerate + NAD+ <=> Hydroxypyruvate + NADH + H+ (R01388, EC 1.1.1.26). Catalysed by glyoxylate reductase: CRK55684.
  Glycine => Ammonia. Glycine + Tetrahydrofolate + NAD+ <=> 5,10-Methylenetetrahydrofolate + Ammonia + CO2 + NADH + H+ (R01221, EC 1.4.1.27). Catalysed by glycine cleavage system P protein (glycine dehydrogenase): CRK56178; dihydrolipoyl dehydrogenase: CRK55660, CRK58309; glycine cleavage system T protein (aminomethyltransferase): CRK58318; glycine cleavage system H protein: CRK58317.
  2-Oxoglutarate + Glyoxylate => 2-Hydroxy-3-oxoadipate. 2-Hydroxy-3-oxoadipate + CO2 <=> 2-Oxoglutarate + Glyoxylate (R00474, EC 2.2.1.5). Catalysed by multifunctional 2-oxoglutarate metabolism enzyme: CRK59650.
  Glycolate => Glyoxylate. Glycolate + Acceptor <=> Glyoxylate + Reduced acceptor (R00476, EC 1.1.99.14). Catalysed by glycolate dehydrogenase FAD-linked subunit: CRK55610, CRK60496.
  Glycolate <=> Glyoxylate. Glycolate + NAD+ <=> Glyoxylate + NADH + H+ (R00717, EC 1.1.1.26). Catalysed by glyoxylate reductase: CRK55684.
  L-Glutamate => L-Glutamine. ATP + L-Glutamate + Ammonia <=> ADP + Orthophosphate + L-Glutamine (R00253, EC 6.3.1.2). Catalysed by glutamine synthetase: CRK55948, CRK56575, CRK61858, CRK61891, CRK62062.
  D-Glycerate => 2-Phospho-D-glycerate. D-Glycerate + ATP <=> 2-Phospho-D-glycerate + ADP (R08572, EC 2.7.1.165). Catalysed by glycerate 2-kinase: CRK55673.
  Acetate => Acetyl-CoA. ATP + Acetate + CoA <=> AMP + Diphosphate + Acetyl-CoA (R00235, EC 6.2.1.1). Catalysed by acetyl-CoA synthetase: CRK57270, CRK61064.
  4-Hydroxy-2-oxoglutarate <=> Pyruvate + Glyoxylate (R00470, EC 4.1.3.42). Catalysed by 2-dehydro-3-deoxyphosphogluconate aldolase / (4S)-4-hydroxy-2-oxoglutarate aldolase: CRK57376.
  N-Formylderivatives => Formate. 10-Formyltetrahydrofolate + H2O <=> Formate + Tetrahydrofolate (R00944, EC 3.5.1.10). Catalysed by formyltetrahydrofolate deformylase: CRK60242.
  N-Formylderivatives => Formate. L-Formylkynurenine + H2O <=> Formate + L-Kynurenine (R01959, EC 3.5.1.9). Catalysed by arylformamidase: CRK56717.

## Modules complete in this genome
  Propanoyl-CoA metabolism, propanoyl-CoA => succinyl-CoA (M00741)
  Glycine cleavage system (M00621)
